Chloroalkane and chloroalkene degradation - Roseibium porphyridii
KEGG pathway rpop00625
Organism: Roseibium porphyridii (Prokaryotes > Bacteria > Alphaproteobacteria > Roseibium)
The steps and any description are KEGG's general ones. This genome's genes are matched to them by orthology.
Class: Metabolism > Xenobiotics biodegradation and metabolism

Reactions:
* 1,2-Dichloroethane => 2-Chloroethanol. 1,2-Dichloroethane + H2O <=> 2-Chloroethanol + Hydrochloric acid (R05284, EC 3.8.1.5). Catalysed by haloalkane dehalogenase: K1718_05580.
* 2-Chloroethanol => Chloroacetaldehyde. 2-Chloroethanol + 2 Ferricytochrome c <=> Chloroacetaldehyde + 2 Ferrocytochrome c + 2 H+ (R05285, EC 1.1.2.8). Catalysed by alcohol dehydrogenase (cytochrome c): K1718_19365.
* Chloroacetaldehyde => Chloroacetic acid. Chloroacetaldehyde + NAD+ + H2O <=> Chloroacetic acid + NADH + H+ (R05286, EC 1.2.1.3). Catalysed by aldehyde dehydrogenase (NAD+): K1718_11675, K1718_19265, K1718_21895.
* Chloroacetic acid => Glycolate. Chloroacetic acid + H2O <=> Glycolate + Hydrochloric acid (R05287, EC 3.8.1.2, 3.8.1.3). Catalysed by 2-haloacid dehalogenase: K1718_12365; haloacetate dehalogenase: K1718_22870.
* trans-1,3-Dichloropropene => trans-3-Chloro-2-propene-1-ol. trans-1,3-Dichloropropene + H2O <=> trans-3-Chloro-2-propene-1-ol + Hydrochloric acid (R05367, EC 3.8.1.5). Catalysed by haloalkane dehalogenase: K1718_05580.
* trans-3-Chloro-2-propene-1-ol => trans-3-Chloroallyl aldehyde. trans-3-Chloro-2-propene-1-ol + NAD+ <=> trans-3-Chloroallyl aldehyde + NADH + H+ (R05233, EC 1.1.1.1). Catalysed by S-(hydroxymethyl)glutathione dehydrogenase / alcohol dehydrogenase: K1718_07695, K1718_16805; alcohol dehydrogenase, propanol-preferring: K1718_01705.
* trans-3-Chloroallyl aldehyde => trans-3-Chloroacrylic acid. trans-3-Chloroallyl aldehyde + H2O <=> trans-3-Chloroacrylic acid + 2 H+ (R05237, EC 1.2.1.3). Catalysed by aldehyde dehydrogenase (NAD+): K1718_11675, K1718_19265, K1718_21895.
* cis-1,3-Dichloropropene => cis-3-Chloro-2-propene-1-ol. cis-1,3-Dichloropropene + H2O <=> cis-3-Chloro-2-propene-1-ol + Hydrochloric acid (R05368, EC 3.8.1.5). Catalysed by haloalkane dehalogenase: K1718_05580.
* cis-3-Chloro-2-propene-1-ol => cis-3-Chloroallyl aldehyde. cis-3-Chloro-2-propene-1-ol + NAD+ <=> cis-3-Chloroallyl aldehyde + NADH + H+ (R05234, EC 1.1.1.1). Catalysed by S-(hydroxymethyl)glutathione dehydrogenase / alcohol dehydrogenase: K1718_07695, K1718_16805; alcohol dehydrogenase, propanol-preferring: K1718_01705.
* cis-3-Chloroallyl aldehyde => cis-3-Chloroacrylic acid. cis-3-Chloroallyl aldehyde + H2O <=> cis-3-Chloroacrylic acid + 2 H+ (R05238, EC 1.2.1.3). Catalysed by aldehyde dehydrogenase (NAD+): K1718_11675, K1718_19265, K1718_21895.
